1,4-dihydroxy-2-naphthoate biosynthesis in Pseudoclavibacter terrae

Class: Quinol/quinone metabolism. Proteins placed by automatic annotation (unreviewed entries).

Sub-pathway: 1,4-dihydroxy-2-naphthoate from chorismate
Step 2 of 7: 2-succinyl-5-enolpyruvyl-6-hydroxy-3-cyclohexene-1-carboxylic-acid synthase (EC 2.2.1.9). Genes: menD (F8O03_11520, A0A7J5B1L8)
  isochorismate + 2-oxoglutarate + H(+) = 5-enolpyruvoyl-6-hydroxy-2-succinyl-cyclohex-3-ene-1-carboxylate + CO2 [RHEA:25593]
Step 4 of 7: o-succinylbenzoate synthase (EC 4.2.1.113). Genes: menC (F8O03_11480, A0A7J5B2T8)
  (1R,6R)-6-hydroxy-2-succinyl-cyclohexa-2,4-diene-1-carboxylate = 2-succinylbenzoate + H2O [RHEA:10196]
Step 6 of 7: 1,4-dihydroxy-2-naphthoyl-CoA synthase (EC 4.1.3.36). Genes: menB (F8O03_11490, A0A7J5B1K3)
  2-succinylbenzoyl-CoA + H(+) = 1,4-dihydroxy-2-naphthoyl-CoA + H2O [RHEA:26562]
